Molybdopterin biosynthesis in Coniella lustricola

Class: Cofactor biosynthesis. Proteins placed by automatic annotation (unreviewed entries).

Member: molybdopterin synthase (EC 2.8.1.12). Genes: cnxH (BD289DRAFT_445564, A0A2T2ZUS0)
  2 [molybdopterin-synthase sulfur-carrier protein]-C-terminal-Gly-aminoethanethioate + cyclic pyranopterin phosphate + H2O = molybdopterin + 2 [molybdopterin-synthase sulfur-carrier protein]-C-terminal Gly-Gly + 2 H(+) [RHEA:26333]
Member: molybdopterin molybdotransferase (EC 2.10.1.1); molybdopterin adenylyltransferase (EC 2.7.7.75). Genes: BD289DRAFT_373692 (A0A2T3A0Q2)
  adenylyl-molybdopterin + molybdate = Mo-molybdopterin + AMP + H(+) [RHEA:35047]
  molybdopterin + ATP + H(+) = adenylyl-molybdopterin + diphosphate [RHEA:31331]
Member: molybdopterin-synthase adenylyltransferase (EC 2.7.7.80); molybdopterin synthase sulfurtransferase (EC 2.8.1.11). Genes: uba4 (BD289DRAFT_472967, A0A2T3AD95)
  [molybdopterin-synthase sulfur-carrier protein]-C-terminal Gly-Gly + ATP + H(+) = [molybdopterin-synthase sulfur-carrier protein]-C-terminal Gly-Gly-AMP + diphosphate [RHEA:43616]
  [molybdopterin-synthase sulfur-carrier protein]-C-terminal Gly-Gly-AMP + S-sulfanyl-L-cysteinyl-[cysteine desulfurase] + AH2 = [molybdopterin-synthase sulfur-carrier protein]-C-terminal-Gly-aminoethanethioate + L-cysteinyl-[cysteine desulfurase] + A + AMP + 2 H(+) [RHEA:48612]
Member: GTP 3',8-cyclase (EC 4.1.99.22). Genes: BD289DRAFT_449195 (A0A2T3AMU4)
  GTP + AH2 + S-adenosyl-L-methionine = (8S)-3',8-cyclo-7,8-dihydroguanosine 5'-triphosphate + 5'-deoxyadenosine + L-methionine + A + H(+) [RHEA:49576]
Other members. Genes: cnxG (BD289DRAFT_430818, A0A2T3ABG3)
